Organism: Entomoplasma freundtii BARC 318, genome GCF_002804205.1 (Mycoplasmota); 18 of 21 orthologous groups of one pathway present.

- RpsB, Ribosomal protein S2 (COG0052): EFREU_RS02745 (WP_100609577.1, 313 aa)
- RpsC, Ribosomal protein S3 (COG0092): EFREU_RS00680 (WP_100609125.1, 262 aa)
- RpsD, Ribosomal protein S4 or related protein (COG0522): EFREU_RS02185 (WP_100609424.1, 205 aa)
- RpsF, Ribosomal protein S6 (COG0360): EFREU_RS03610 (WP_100609787.1, 172 aa)
- RpsG, Ribosomal protein S7 (COG0049): EFREU_RS00515 (WP_100609093.1, 155 aa)
- RpsH, Ribosomal protein S8 (COG0096): EFREU_RS00720 (WP_100609133.1, 130 aa)
- RpsI, Ribosomal protein S9 (COG0103): EFREU_RS03000 (WP_100609653.1, 131 aa)
- RpsJ, Ribosomal protein S10 (COG0051): EFREU_RS00645 (WP_100609118.1, 102 aa)
- RpsK, Ribosomal protein S11 (COG0100): EFREU_RS02935 (WP_100609635.1, 129 aa)
- RpsL, Ribosomal protein S12 (COG0048): EFREU_RS00510 (WP_100609092.1, 137 aa)
- RpsM, Ribosomal protein S13 (COG0099): EFREU_RS02930 (WP_100609633.1, 121 aa)
- RpsN, Ribosomal protein S14 (COG0199): EFREU_RS00715 (WP_100609132.1, 61 aa)
- RpsO, Ribosomal protein S15P/S13E (COG0184): EFREU_RS02315 (WP_100609468.1, 88 aa)
- RpsP, Ribosomal protein S16 (COG0228): EFREU_RS02040 (WP_100609379.1, 97 aa)
- RpsQ, Ribosomal protein S17 (COG0186): EFREU_RS00695 (WP_198507969.1, 86 aa)
- RpsR, Ribosomal protein S18 (COG0238): EFREU_RS03600 (WP_100609785.1, 74 aa)
- RpsS, Ribosomal protein S19 (COG0185): EFREU_RS00670 (WP_100609123.1, 88 aa)
- RpsT, Ribosomal protein S20 (COG0268): EFREU_RS01735 (WP_100609313.1, 81 aa)
Not found in this genome: RpsA (COG0539), RpsE (COG0098), RpsU (COG0828)

Pathway or system: Ribosome 30S subunit.
